Organism: Paenimyroides viscosum. Proteins placed by automatic annotation (unreviewed entries).

Sub-pathway: 7,8-dihydroneopterin triphosphate from GTP
Step 1 of 1: GTP cyclohydrolase I (EC 3.5.4.16). Genes: folE (EG242_13120, A0A3P1AP19)
  GTP + H2O = 7,8-dihydroneopterin 3'-triphosphate + formate + H(+) [RHEA:17473]

Pathway: 7,8-dihydroneopterin triphosphate biosynthesis (cofactor biosynthesis) in Paenimyroides viscosum.
